Fatty acid elongation in Methanosaeta harundinacea (strain 6Ac)
Subsystem of Path2Models BMID000000142829, a genome-scale metabolic model of Methanosaeta harundinacea (strain 6Ac). It holds 1 reaction and 1 gene.
The model assigns no subsystems; reactions are grouped by the KEGG pathway of their KEGG reaction, so a group may be only a fragment of its pathway. Arrows are two-way because the pipeline did not curate directions.

reaction | equation | compartment | EC | gene rule | PMID
MNXR343_i: butanoyl-CoA:acetyl-CoA C-butanoyltransferase | CoA + 3-oxohexanoyl-CoA <=> acetyl-CoA(4-) + butanoyl-CoA | intracellular | 2.3.1.155, 2.3.1.16, 2.3.1.9 | MHAR_RS10630 | -